L-serine biosynthesis in Candidatus Annandia adelgestsuga

Class: Amino-acid biosynthesis. Proteins placed by automatic annotation (unreviewed entries).

Sub-pathway: L-serine from 3-phospho-D-glycerate
Step 2 of 3: phosphoserine transaminase (EC 2.6.1.52). Genes: serC (C3B56_00036, A0A3Q9CM08)
  O-phospho-L-serine + 2-oxoglutarate = 3-phosphooxypyruvate + L-glutamate [RHEA:14329]
  4-(phosphooxy)-L-threonine + 2-oxoglutarate = (R)-3-hydroxy-2-oxo-4-phosphooxybutanoate + L-glutamate [RHEA:16573]
